Selenocysteinyl-tRNA(Sec) biosynthesis in Aeromonas hydrophila subsp. hydrophila ATCC 7966

Class: Aminoacyl-tRNA biosynthesis. Proteins placed by automatic annotation (unreviewed entries).

Sub-pathway: selenocysteinyl-tRNA(Sec) from L-seryl-tRNA(Sec) (bacterial route)
Step 1 of 1: L-seryl-tRNA(Sec) selenium transferase (EC 2.9.1.1). Genes: selA (AHA_2508, A0KL70)
  L-seryl-tRNA(Sec) + selenophosphate + H(+) = L-selenocysteinyl-tRNA(Sec) + phosphate [RHEA:22728]
